Organism: Lotus japonicus
Source: MapMan bin assignment (PLAZA 5.0)

Component RPT1 (2):
Lj1g0009779, Lj3g0012365

Component RPT2 (2):
Lj1g0008600, Lj5g0018311

Component RPT3 (2):
Lj4g0016772, Lj6g0020148

Component RPT4 (2):
Lj1g0015561, Lj5g0026627

Component RPT5 (1):
Lj1g0008543

Component RPT6 (1):
Lj3g0007162

MapMan bin: Protein homeostasis > ubiquitin-proteasome system > 26S proteasome > 19S regulatory particle > ATPase components
Identifier: 19.2.5.2.1
Parent bin: Protein homeostasis > ubiquitin-proteasome system > 26S proteasome > 19S regulatory particle
Child terms with annotated genes: Protein homeostasis > ubiquitin-proteasome system > 26S proteasome > 19S regulatory particle > ATPase components > regulatory component RPT1 (2); Protein homeostasis > ubiquitin-proteasome system > 26S proteasome > 19S regulatory particle > ATPase components > regulatory component RPT2 (2); Protein homeostasis > ubiquitin-proteasome system > 26S proteasome > 19S regulatory particle > ATPase components > regulatory component RPT3 (2); Protein homeostasis > ubiquitin-proteasome system > 26S proteasome > 19S regulatory particle > ATPase components > regulatory component RPT4 (2); Protein homeostasis > ubiquitin-proteasome system > 26S proteasome > 19S regulatory particle > ATPase components > regulatory component RPT5 (1); Protein homeostasis > ubiquitin-proteasome system > 26S proteasome > 19S regulatory particle > ATPase components > regulatory component RPT6 (1)
